L-valine biosynthesis in Acetohalobium arabaticum DSM 5501

Class: Amino-acid biosynthesis. Proteins placed by automatic annotation (unreviewed entries).

Sub-pathway: L-valine from pyruvate
Step 1 of 4: acetolactate synthase (EC 2.2.1.6). Genes: Acear_0205 (D9QTJ2), Acear_0206 (D9QTJ3), Acear_0636 (D9QVB9), Acear_0637 (D9QVC0)
  2 pyruvate + H(+) = (2S)-2-acetolactate + CO2 [RHEA:25249]
Step 2 of 4: ketol-acid reductoisomerase (NADP(+)) (EC 1.1.1.86); ketol-acid reductoisomerase [NAD(P)(+)] (EC 1.1.1.383). Genes: ilvC (Acear_0207, D9QTJ4)
  (2R)-2,3-dihydroxy-3-methylbutanoate + NADP(+) = (2S)-2-acetolactate + NADPH + H(+) [RHEA:22068]
  (2R,3R)-2,3-dihydroxy-3-methylpentanoate + NADP(+) = (S)-2-ethyl-2-hydroxy-3-oxobutanoate + NADPH + H(+) [RHEA:13493]
Step 3 of 4: dihydroxy-acid dehydratase (EC 4.2.1.9). Genes: ilvD (Acear_1923, D9QSG1), ilvD (Acear_0204, D9QTJ1)
  (2R,3R)-2,3-dihydroxy-3-methylpentanoate = (S)-3-methyl-2-oxopentanoate + H2O [RHEA:27694]
  (2R)-2,3-dihydroxy-3-methylbutanoate = 3-methyl-2-oxobutanoate + H2O [RHEA:24809]
Step 4 of 4: branched-chain-amino-acid transaminase (EC 2.6.1.42). Genes: ilvE (Acear_2307, D9QUI7)
  L-leucine + 2-oxoglutarate = 4-methyl-2-oxopentanoate + L-glutamate [RHEA:18321]
  L-valine + 2-oxoglutarate = 3-methyl-2-oxobutanoate + L-glutamate [RHEA:24813]
  L-isoleucine + 2-oxoglutarate = (S)-3-methyl-2-oxopentanoate + L-glutamate [RHEA:24801]
Step 4 of 4: branched-chain-amino-acid transaminase (EC 2.6.1.42). Genes: ilvE (Acear_1067, D9QQ02)
  L-isoleucine + 2-oxoglutarate = (S)-3-methyl-2-oxopentanoate + L-glutamate [RHEA:24801]
  L-valine + 2-oxoglutarate = 3-methyl-2-oxobutanoate + L-glutamate [RHEA:24813]
  L-leucine + 2-oxoglutarate = 4-methyl-2-oxopentanoate + L-glutamate [RHEA:18321]
